One subsystem of Path2Models BMID000000142359, a genome-scale metabolic model of Fervidicoccus fontis (strain DSM 19380 / VKM B-2539 / Kam940): 2 reactions and 3 genes.
The model assigns no subsystems; reactions are grouped by the KEGG pathway of their KEGG reaction, so a group may be only a fragment of its pathway. Arrows are two-way because the pipeline did not curate directions.

reaction | equation | compartment | EC | gene rule | PMID
alpha-D-Glucose 1-phosphate 1,6-phosphomutase | alpha-D-glucose 6-phosphate(2-) <=> alpha-D-glucose 1-phosphate(2-) | intracellular | 5.4.2.10, 5.4.2.2, 5.4.2.5, 5.4.2.6, 5.4.2.8 | glmM | -
UDP-glucose 4-epimerase | UDP-D-glucose(2-) <=> UDP-alpha-D-galactose | intracellular | 5.1.3.2 | FFONT_RS03090 or FFONT_RS03185 | -

Subsystem: Galactose metabolism